Path2Models BMID000000141431: genome-scale metabolic model of Selaginella moellendorffii
Generated automatically from KEGG and MetaCyc with the SuBliMinaL Toolbox for the Path2Models project (PMID 24180668). The file also holds 1337 placeholder transport steps without genes, one for each metabolite, which are not listed.

The model has 1418 reactions, 2616 metabolites and 1647 genes. Metabolites by compartment: intracellular 1292, extracellular 1291, biomass 33.
The model assigns no subsystems; reactions are grouped by the KEGG pathway of their KEGG reaction, so a group may be only a fragment of its pathway. Arrows are two-way because the pipeline did not curate directions.

Subsystems (reactions, genes):
- Purine metabolism: 85, 176
- Pyrimidine metabolism: 77, 128
- Fatty acid biosynthesis: 53, 47
- Amino sugar and nucleotide sugar metabolism: 49, 94
- Arginine and proline metabolism: 49, 71
- Porphyrin and chlorophyll metabolism: 43, 47
- Cysteine and methionine metabolism: 42, 65
- Glycolysis / Gluconeogenesis: 41, 125
- Glycerophospholipid metabolism: 41, 75
- Carotenoid biosynthesis: 39, 17
- Steroid biosynthesis: 38, 28
- Pyruvate metabolism: 35, 102
- Glycine, serine and threonine metabolism: 32, 64
- Alanine, aspartate and glutamate metabolism: 32, 50
- Starch and sucrose metabolism: 31, 93
- Valine, leucine and isoleucine degradation: 31, 56
- Fatty acid degradation: 31, 33
- Terpenoid backbone biosynthesis: 31, 51
- Phenylalanine, tyrosine and tryptophan biosynthesis: 31, 44
- Phenylpropanoid biosynthesis: 31, 66
- Inositol phosphate metabolism: 29, 41
- Fatty acid elongation: 29, 38
- Ubiquinone and other terpenoid-quinone biosynthesis: 27, 42
- N-Glycan biosynthesis: 27, 46
- Citrate cycle (TCA cycle): 25, 70
- Galactose metabolism: 25, 36
- Glyoxylate and dicarboxylate metabolism: 25, 69
- Glutathione metabolism: 24, 74
- Valine, leucine and isoleucine biosynthesis: 24, 19
- Aminoacyl-tRNA biosynthesis: 24, 55
- Carbon fixation in photosynthetic organisms: 23, 75
- Tyrosine metabolism: 23, 36
- Carbon fixation pathways in prokaryotes: 22, 95
- Reactions with no subsystem: 22, 117
- One carbon pool by folate: 22, 26
- Pantothenate and CoA biosynthesis: 22, 34
- Folate biosynthesis: 22, 21
- Methane metabolism: 21, 138
- Pentose phosphate pathway: 19, 53
- Ascorbate and aldarate metabolism: 19, 33
- Glycerolipid metabolism: 19, 40
- alpha-Linolenic acid metabolism: 19, 18
- Sphingolipid metabolism: 19, 27
- Fructose and mannose metabolism: 18, 50
- Butanoate metabolism: 18, 48
- Nicotinate and nicotinamide metabolism: 18, 22
- Propanoate metabolism: 16, 26
- Lysine degradation: 16, 29
- beta-Alanine metabolism: 16, 31
- Lysine biosynthesis: 16, 17
- Various types of N-glycan biosynthesis: 15, 29
- Biosynthesis of unsaturated fatty acids: 14, 42
- Tryptophan metabolism: 14, 25
- Phenylalanine metabolism: 14, 70
- Cyanoamino acid metabolism: 14, 24
- Sulfur metabolism: 13, 26
- Selenocompound metabolism: 12, 16
- Thiamine metabolism: 12, 18
- Biotin metabolism: 12, 14
- Histidine metabolism: 11, 18
- Flavonoid biosynthesis: 11, 8
- Ether lipid metabolism: 11, 24
- Pentose and glucuronate interconversions: 10, 28
- Nitrogen metabolism: 10, 31
- Riboflavin metabolism: 10, 12
- Vitamin B6 metabolism: 9, 9
- Stilbenoid, diarylheptanoid and gingerol biosynthesis: 7, 7
- Glycosylphosphatidylinositol(GPI)-anchor biosynthesis: 7, 18
- Lipopolysaccharide biosynthesis: 7, 8
- Caffeine metabolism: 6, 5
- Taurine and hypotaurine metabolism: 6, 22
- Glycosaminoglycan degradation: 6, 11
- Steroid hormone biosynthesis: 6, 5
- Isoquinoline alkaloid biosynthesis: 5, 15
- Arachidonic acid metabolism: 5, 8
- Chloroalkane and chloroalkene degradation: 5, 5
- C5-Branched dibasic acid metabolism: 4, 7
- Tropane, piperidine and pyridine alkaloid biosynthesis: 4, 12
- Streptomycin biosynthesis: 4, 13
- Glycosphingolipid biosynthesis - ganglio series: 4, 4
- Lipoic acid metabolism: 4, 7
- Sesquiterpenoid and triterpenoid biosynthesis: 4, 3
- Benzoate degradation: 3, 5
- Synthesis and degradation of ketone bodies: 3, 4
- Cutin, suberine and wax biosynthesis: 3, 7
- Insect hormone biosynthesis: 3, 2
- D-Glutamine and D-glutamate metabolism: 3, 13
- Glucosinolate biosynthesis: 3, 5
- Betalain biosynthesis: 3, 7
- Styrene degradation: 3, 6
- Other types of O-glycan biosynthesis: 3, 4
- Linoleic acid metabolism: 3, 7
- Limonene and pinene degradation: 3, 3
- Diterpenoid biosynthesis: 3, 5
- Caprolactam degradation: 2, 2
- Glycosphingolipid biosynthesis - globo series: 2, 10
- Zeatin biosynthesis: 2, 5
- Phosphonate and phosphinate metabolism: 2, 2
- Peptidoglycan biosynthesis: 2, 3
- Chlorocyclohexane and chlorobenzene degradation: 2, 2
- Retinol metabolism: 2, 5
- Aminobenzoate degradation: 1, 3
- Biosynthesis of siderophore group nonribosomal peptides: 1, 2
- Novobiocin biosynthesis: 1, 9
- Atrazine degradation: 1, 1
- Benzoxazinoid biosynthesis: 1, 2
- Tetracycline biosynthesis: 1, 8
- Aflatoxin biosynthesis: 1, 8
- Glycosaminoglycan biosynthesis - heparan sulfate / heparin: 1, 2
- Bisphenol degradation: 1, 1
- Fluorobenzoate degradation: 1, 2
- Butirosin and neomycin biosynthesis: 1, 7
- Biosynthesis of ansamycins: 1, 3
- Geraniol degradation: 1, 1

Biomass reaction BIOMASS_REACTION: glycine + L-tyrosine zwitterion + L-aspartate(1-) + L-lysinium(1+) + L-threonine zwitterion + L-isoleucine zwitterion + L-leucine zwitterion + L-valine zwitterion + L-argininium(1+) + L-asparagine zwitterion + glutamate(1-) + L-glutamine zwitterion + L-proline + L-histidine zwitterion + L-alanine zwitterion + L-serine + L-cysteine zwitterion + L-methionine zwitterion + L-phenylalanine + L-tryptophan zwitterion + AMP + GMP(3-) + CMP + UMP(2-) + dAMP + dGMP(2-) + dCMP(2-) + dTMP + glycogen + ATP => ADP + phosphate + biomass